Organism: Pseudomonas mangiferae. Proteins placed by automatic annotation (unreviewed entries).

Sub-pathway: pyridoxal 5'-phosphate from pyridoxal
Step 1 of 1: pyridoxal kinase (EC 2.7.1.35). Genes: pdxY (FM069_15895, A0A553GWL3)
  pyridoxal + ATP = pyridoxal 5'-phosphate + ADP + H(+) [RHEA:10224]

Sub-pathway: pyridoxal 5'-phosphate from pyridoxine 5'-phosphate
Step 1 of 1: pyridoxal 5'-phosphate synthase (EC 1.4.3.5). Genes: pdxH (FM069_05110, A0A553H262)
  pyridoxine 5'-phosphate + O2 = pyridoxal 5'-phosphate + H2O2 [RHEA:15149]
  pyridoxamine 5'-phosphate + O2 + H2O = pyridoxal 5'-phosphate + H2O2 + NH4(+) [RHEA:15817]

Pathway: pyridoxal 5'-phosphate salvage (cofactor metabolism) in Pseudomonas mangiferae.
